A KEGG organism pathway
Organism: Glutamicibacter protophormiae (Prokaryotes > Bacteria > Actinomycetota > Glutamicibacter)
Derived from the reference map by orthology, which does not show that the pathway is active here.
Only part of this genome's gene assignments is listed here.

[Reactions]
2-Oxo-2,3-dihydrofuran-5-acetate => 3-Oxoadipate. 2-Oxo-2,3-dihydrofuran-5-acetate + H2O <=> 3-Oxoadipate (R02991, EC 3.1.1.24). Catalysed by 3-oxoadipate enol-lactonase / 4-carboxymuconolactone decarboxylase: JQN66_01975.
Cyclohexane-1-carboxylate => trans-4-Hydroxycyclohexanecarboxylate. Cyclohexane-1-carboxylate + 2 Reduced ferredoxin + Oxygen + 2 H+ <=> trans-4-Hydroxycyclohexanecarboxylate + 2 Oxidized ferredoxin + H2O (R13327, EC 1.14.15.40). Catalysed by 3-phenylpropionate/trans-cinnamate dioxygenase ferredoxin reductase component: JQN66_06685, JQN66_13890, JQN66_14200, JQN66_15815, JQN66_17605.
trans-4-Hydroxycyclohexanecarboxylate => 4-Oxocyclohexanecarboxylate. trans-4-Hydroxycyclohexanecarboxylate + NAD+ <=> 4-Oxocyclohexanecarboxylate + NADH + H+ (R04307, EC 1.1.1.226). Catalysed by trans-4-hydroxycyclohexanecarboxylate dehydrogenase: JQN66_00245.
4-Oxocyclohexanecarboxylate => 4-Oxocyclohex-2-ene-1-carboxylate. 4-Oxocyclohexanecarboxylate + Oxygen <=> 4-Oxocyclohex-2-ene-1-carboxylate + Hydrogen peroxide (R13285, EC 1.17.3.5). Catalysed by 4-oxocyclohexanecarboxylate 2-dehydrogenase: JQN66_00255.
Catechol => 2-Hydroxymuconate semialdehyde. Catechol + Oxygen <=> 2-Hydroxymuconate semialdehyde (R00816, EC 1.13.11.2). Catalysed by catechol 2,3-dioxygenase: JQN66_07670.
2-Hydroxy-2,4-pentadienoate => 4-Hydroxy-2-oxopentanoate. 2-Hydroxy-2,4-pentadienoate + H2O <=> 4-Hydroxy-2-oxopentanoate (R02601, EC 4.2.1.80). Catalysed by 2-keto-4-pentenoate hydratase: JQN66_14380, JQN66_16350, mhpD (JQN66_16625).
4-Hydroxy-2-oxopentanoate => Acetaldehyde + Pyruvate. Acetaldehyde + Pyruvate <=> 4-Hydroxy-2-oxopentanoate (R00750, EC 4.1.3.39). Catalysed by 4-hydroxy 2-oxovalerate aldolase: dmpG (JQN66_16635).
Acetaldehyde <=> Acetyl-CoA. Acetaldehyde + CoA + NAD+ <=> Acetyl-CoA + NADH + H+ (R00228, EC 1.2.1.10). Catalysed by acetaldehyde dehydrogenase: JQN66_16630.
2-Hydroxymuconate <=> gamma-Oxalocrotonate (R03966, EC 5.3.2.6). Catalysed by 4-oxalocrotonate tautomerase: JQN66_14780.
3-Oxoadipate => 3-Oxoadipyl-CoA. Succinyl-CoA + 3-Oxoadipate <=> Succinate + 3-Oxoadipyl-CoA (R02990, EC 2.8.3.6). Catalysed by 3-oxoadipate CoA-transferase, alpha subunit: JQN66_02025; 3-oxoadipate CoA-transferase, beta subunit: JQN66_01505, JQN66_02030.
3-Oxoadipyl-CoA => Succinyl-CoA + Acetyl-CoA. Succinyl-CoA + Acetyl-CoA <=> CoA + 3-Oxoadipyl-CoA (R00829, EC 2.3.1.16). Catalysed by acetyl-CoA acyltransferase: JQN66_10440, JQN66_16725.
3,4-Dihydroxybenzoate => 3-Carboxy-cis,cis-muconate. 3,4-Dihydroxybenzoate + Oxygen <=> 3-Carboxy-cis,cis-muconate (R01631, EC 1.13.11.3). Catalysed by protocatechuate 3,4-dioxygenase, alpha subunit: pcaG (JQN66_01985); protocatechuate 3,4-dioxygenase, beta subunit: pcaH (JQN66_01990).
3-Carboxy-cis,cis-muconate => 2-Carboxy-2,5-dihydro-5-oxofuran-2-acetate. 2-Carboxy-2,5-dihydro-5-oxofuran-2-acetate <=> 3-Carboxy-cis,cis-muconate (R03307, EC 5.5.1.2). Catalysed by 3-carboxy-cis,cis-muconate cycloisomerase: JQN66_01980.
2-Carboxy-2,5-dihydro-5-oxofuran-2-acetate <=> 2-Oxo-2,3-dihydrofuran-5-acetate. 2-Carboxy-2,5-dihydro-5-oxofuran-2-acetate <=> 2-Oxo-2,3-dihydrofuran-5-acetate + CO2 (R03470, EC 4.1.1.44). Catalysed by 4-carboxymuconolactone decarboxylase: pcaC (JQN66_01970); 3-oxoadipate enol-lactonase / 4-carboxymuconolactone decarboxylase: JQN66_01975.
4-Hydroxybenzoate <=> 3,4-Dihydroxybenzoate. 4-Hydroxybenzoate + Oxygen + NADPH + H+ <=> 3,4-Dihydroxybenzoate + NADP+ + H2O (R01298, EC 1.14.13.2). Catalysed by p-hydroxybenzoate 3-monooxygenase: JQN66_01995.
3-Oxopimeloyl-CoA => Glutaryl-CoA. 3-Oxopimeloyl-CoA + CoA <=> Glutaryl-CoA + Acetyl-CoA (R05586, EC 2.3.1.16). Catalysed by acetyl-CoA acyltransferase: JQN66_10440, JQN66_16725.
Glutaryl-CoA => Crotonoyl-CoA. Glutaryl-CoA + Electron-transferring flavoprotein <=> Crotonoyl-CoA + Reduced electron-transferring flavoprotein + CO2 (R02488, EC 1.3.8.6). Catalysed by glutaryl-CoA dehydrogenase: JQN66_01015, JQN66_03245, JQN66_13565.
(S)-3-Hydroxybutanoyl-CoA => Acetoacetyl-CoA. (S)-3-Hydroxybutanoyl-CoA + NADP+ <=> Acetoacetyl-CoA + NADPH + H+ (R01976, EC 1.1.1.157). Catalysed by 3-hydroxybutyryl-CoA dehydrogenase: JQN66_03255, JQN66_09315, JQN66_12575.
Acetoacetyl-CoA => Acetyl-CoA. 2 Acetyl-CoA <=> CoA + Acetoacetyl-CoA (R00238, EC 2.3.1.16, 2.3.1.9). Catalysed by acetyl-CoA C-acetyltransferase: JQN66_07705, JQN66_08270, JQN66_09815, JQN66_14610, JQN66_16785, JQN66_16855, JQN66_17580; acetyl-CoA acyltransferase: JQN66_10440, JQN66_16725.
4-Methoxybenzoate => 4-Hydroxybenzoate. 4-Methoxybenzoate + Reduced acceptor + Oxygen <=> 4-Hydroxybenzoate + Formaldehyde + Acceptor + H2O (R01306, EC 1.14.99.15). Catalysed by 4-methoxybenzoate monooxygenase (O-demethylating): JQN66_15940.
3-Hydroxybenzoate => 3,4-Dihydroxybenzoate. 3-Hydroxybenzoate + Oxygen + NADPH + H+ <=> 3,4-Dihydroxybenzoate + NADP+ + H2O (R01628, EC 1.14.13.23). Catalysed by 3-hydroxybenzoate 4-monooxygenase: JQN66_14315.
3-Sulfocatechol => 2-Hydroxymuconate. 3-Sulfocatechol + Oxygen + H2O <=> 2-Hydroxymuconate + Sulfite (R07795, EC 1.13.11.2). Catalysed by catechol 2,3-dioxygenase: JQN66_07670.
cis-4-Hydroxycyclohexane-1-carboxylate => 4-Oxocyclohexanecarboxylate. cis-4-Hydroxycyclohexane-1-carboxylate + NAD+ <=> 4-Oxocyclohexanecarboxylate + NADH + H+ (R13283, EC 1.1.1.438). Catalysed by cis-4-hydroxycyclohexanecarboxylate dehydrogenase: JQN66_00275.

Name of this pathway: Benzoate degradation - Glutamicibacter protophormiae
KEGG pathway gpr00362
Class: Metabolism > Xenobiotics biodegradation and metabolism
